Pyridoxal 5'-phosphate biosynthesis in Laetiporus sulphureus 93-53

Class: Cofactor biosynthesis. Proteins placed by automatic annotation (unreviewed entries).

Member: pyridoxal 5'-phosphate synthase (glutamine hydrolyzing) (EC 4.3.3.6). Genes: LAESUDRAFT_720649 (A0A165H9A8)
  aldehydo-D-ribose 5-phosphate + D-glyceraldehyde 3-phosphate + L-glutamine = pyridoxal 5'-phosphate + L-glutamate + phosphate + 3 H2O + H(+) [RHEA:31507]
